Organism: Shewanella psychrophila. Proteins placed by automatic annotation (unreviewed entries).

Member: glucose-1-phosphate adenylyltransferase (EC 2.7.7.27). Genes: glgC (Sps_02307, A0A1S6HPL3)
  alpha-D-glucose 1-phosphate + ATP + H(+) = ADP-alpha-D-glucose + diphosphate [RHEA:12120]
Other members. Genes: glgB (Sps_02310, A0A1S6HPN0)

Pathway: glycogen biosynthesis (glycan biosynthesis) in Shewanella psychrophila.
